# Homologous recombination - Petrocella atlantisensis
KEGG pathway cbar03440
Organism: Petrocella atlantisensis (Prokaryotes > Bacteria > Clostridia > Petrocella)
Projected from a reference pathway through KEGG orthologs, so not all of it need apply to this organism.
Class: Genetic Information Processing > Replication and repair

Homologous recombination (HR) is essential for the accurate repair of DNA double-strand breaks (DSBs), potentially lethal lesions. HR takes place in the late S-G2 phase of the cell cycle and involves the generation of a single-stranded region of DNA, followed by strand invasion, formation of a Holliday junction, DNA synthesis using the intact strand as a template, branch migration and resolution. It is investigated that RecA/Rad51 family proteins play a central role. The breast cancer susceptibility protein Brca2 and the RecQ helicase BLM (Bloom syndrome mutated) are tumor suppressors that maintain genome integrity, at least in part, through HR.

Genes
* pnpA (PATL70BA_0087): polynucleotide phosphorylase (PNPase) [K00962; EC 2.7.7.8]
* dnaC (PATL70BA_1959): replicative DNA helicase [K02314; EC 5.6.2.3]
* dnaG (PATL70BA_3115): DNA primase [K02316; EC 2.7.7.101]
* polA (PATL70BA_0190): DNA polymerase I [K02335; EC 2.7.7.7]
* dnaE (PATL70BA_0706): DNA polymerase III subunit alpha [K02337; EC 2.7.7.7]
* dnaN (PATL70BA_1861): Beta sliding clamp [K02338; EC 2.7.7.7]
* PATL70BA_3401: DNA polymerase III subunit delta [K02340; EC 2.7.7.7]
* holB (PATL70BA_1818): DNA polymerase III subunit delta [K02341; EC 2.7.7.7]
* PATL70BA_2219: DNA polymerase III subunit epsilon [K02342; EC 2.7.7.7]
* dnaX (PATL70BA_1769): DNA polymerase III subunit gamma/tau [K02343; EC 2.7.7.7]
* ssb (PATL70BA_1955): Single-stranded DNA-binding protein 3 [K03111]
* topB (PATL70BA_0514): DNA topoisomerase 3 [K03169; EC 5.6.2.1]
* topB (PATL70BA_3305): DNA topoisomerase 3 [K03169; EC 5.6.2.1]
* PATL70BA_2790: conserved protein of unknown function [K03546]
* sbcD (PATL70BA_2789): Nuclease SbcCD subunit D [K03547]
* ruvA (PATL70BA_0204): Holliday junction ATP-dependent DNA helicase RuvA [K03550]
* ruvB (PATL70BA_0203): Holliday junction DNA helicase, ATP-dependent component [K03551; EC 5.6.2.4]
* recA (PATL70BA_0406): multifunctional SOS repair factor [K03553]
* recX (PATL70BA_0405): Regulatory protein RecX [K03565]
* recD (PATL70BA_2624): ATP-dependent RecD-like DNA helicase [K03581; EC 3.1.11.5]
* recO (PATL70BA_2841): DNA repair protein RecO [K03584]
* recF (PATL70BA_1859): RecA filament-DNA complex stabilisation, ssDNA and dsDNA binding, ATP binding [K03629]
* recN (PATL70BA_0013): DNA repair protein RecN [K03631]
* recQ (PATL70BA_1554): putative ATP-dependent DNA helicase RecQ [K03654; EC 5.6.2.4]
* recG (PATL70BA_0038): branch migrating ATP-dependent DNA helicase involved in DNA recombination and repair [K03655; EC 5.6.2.4]
* PATL70BA_0773: AAA family ATPase [K03655; EC 5.6.2.4]
* PATL70BA_2093: ATP-dependent DNA helicase RecG (fragment) [K03655; EC 5.6.2.4]
* PATL70BA_2099: conserved protein of unknown function [K03655; EC 5.6.2.4]
* pcrA (PATL70BA_1454): ATP-dependent DNA helicase [K03657; EC 5.6.2.4]
* PATL70BA_3322: DNA helicase [K03657; EC 5.6.2.4]
* recU (PATL70BA_0093): Holliday junction resolvase RecU [K03700]
* polC (PATL70BA_0424): DNA polymerase III (alpha subunit) [K03763; EC 2.7.7.7]
* priA (PATL70BA_0025): Primosomal protein N' [K04066; EC 5.6.2.4]
* recR (PATL70BA_1767): recA filament-DNA complex stabilisation factor [K06187]
* recJ (PATL70BA_3016): Single-stranded-DNA-specific exonuclease RecJ [K07462; EC 3.1.-.-]
* addA (PATL70BA_0891): ATP-dependent helicase/nuclease subunit A [K16898; EC 5.6.2.4, 3.1.-.-]
* addB (PATL70BA_0903): ATP-dependent helicase/deoxyribonuclease subunit B [K16899; EC 5.6.2.4, 3.1.-.-]
